One subsystem of AGORA2 Helicobacter bilis WiWa, a genome-scale metabolic model of Helicobacter bilis WiWa, version 2.01: 15 reactions and 23 genes.
Reactions are grouped by the subsystem they have in other AGORA2 strains.

- Acetate + ATP + Coenzyme A -> Acetyl-CoA + AMP + Diphosphate in the cytoplasm. Acetyl Coenzyme A Synthetase (EC 6.2.1.1), encoded by C826_RS06410 or acs or C826_RS03085.
- Ethanol + Nicotinamide adenine dinucleotide <-> Acetaldehyde + proton + Nicotinamide adenine dinucleotide - reduced in the cytoplasm. alcohol dehydrogenase (ethanol) (EC 1.1.1.1, 1.1.1.71), encoded by WP_034567279.1 or C826_RS12325 or C826_RS07025 or C826_RS07025 or C826_RS12325 or WP_034567279.1.
- D-Glycerate 2-phosphate <-> Water + Phosphoenolpyruvate in the cytoplasm. Enolase (EC 4.2.1.11), encoded by 1235804.3.842_3.peg.
- D-Fructose 1,6-bisphosphate <-> Dihydroxyacetone phosphate + Glyceraldehyde 3-phosphate in the cytoplasm. Fructose-Bisphosphate Aldolase (EC 4.1.2.13), encoded by 1235804.3.2243_5.peg.
- Dihydroxyacetone phosphate <-> Glyceraldehyde 3-phosphate in the cytoplasm. Triose-Phosphate Isomerase (EC 5.3.1.1), encoded by 1235804.3.1508_45.peg.
- Glyceraldehyde 3-phosphate + Nicotinamide adenine dinucleotide + hydrogenphosphate <-> 3-Phospho-D-glyceroyl phosphate + proton + Nicotinamide adenine dinucleotide - reduced in the cytoplasm. Glyceraldehyde-3-Phosphate Dehydrogenase (EC 1.2.1.12, 1.2.1.59), encoded by 1235804.3.232_11.peg or 1235804.3.319_11.peg.
- 3-Phospho-D-glyceroyl phosphate <-> 2,3-bisphosphonato-D-glycerate(5-) + proton in the cytoplasm. Diphosphoglyceromutase (EC 5.4.2.4), encoded by C826_RS00630.
- 3-Phospho-D-glycerate + ATP <-> 3-Phospho-D-glyceroyl phosphate + ADP in the cytoplasm. Phosphoglycerate Kinase (EC 2.7.2.3), encoded by 1235804.3.317_30.peg.
- D-Fructose 1,6-bisphosphate + Water -> D-Fructose 6-phosphate + hydrogenphosphate in the cytoplasm. Fructose-Bisphosphatase (EC 3.1.3.11), encoded by 1235804.3.1597_8.peg.
- beta-D-glucose 6-phosphate <-> D-Fructose 6-phosphate in the cytoplasm. beta-D-Glucose 6-phosphate ketol-isomerase (EC 5.3.1.9), encoded by C826_RS09045 or C826_RS10720 or M1L96_RS06505.
- D-Glucose 6-phosphate <-> D-Fructose 6-phosphate in the cytoplasm. Glucose-6-Phosphate Isomerase (EC 5.3.1.9), encoded by 1235804.3.1809_27.peg or 1235804.3.2188_27.peg.
- D-Glycerate 2-phosphate <-> 3-Phospho-D-glycerate in the cytoplasm. Phosphoglycerate Mutase (EC 5.4.2.1, 5.4.2.11, 5.4.2.12), encoded by 1235804.3.471_34.peg.
- D-Glucose 1-phosphate <-> D-Glucose 6-phosphate in the cytoplasm. Phosphoglucomutase (EC 5.4.2.2, 5.4.2.5, 5.4.2.8), encoded by C826_RS00630.
- D-Glucose 6-phosphate <-> beta-D-glucose 6-phosphate in the cytoplasm. alpha-D-Glucose 6-phosphate ketol-isomerase (EC 5.3.1.9), encoded by M1L96_RS06505 or C826_RS09045 or C826_RS10720.
- ATP + Water + Pyruvate -> AMP + 2 proton + Phosphoenolpyruvate + hydrogenphosphate in the cytoplasm. phosphoenolpyruvate synthase (EC 2.7.9.2), encoded by C826_RS05970 or ppsA or C826_RS01305.

Genes: C826_RS06410, acs, C826_RS03085, WP_034567279.1, C826_RS12325, C826_RS07025, C826_RS00630, 1235804.3.842_3.peg, 1235804.3.2243_5.peg, 1235804.3.1597_8.peg, M1L96_RS06505, C826_RS09045, C826_RS10720, 1235804.3.232_11.peg, 1235804.3.319_11.peg, 1235804.3.1809_27.peg, 1235804.3.2188_27.peg, 1235804.3.317_30.peg, 1235804.3.471_34.peg, C826_RS05970, ppsA, C826_RS01305, 1235804.3.1508_45.peg

Subsystem: Glycolysis/gluconeogenesis